Organism: Asanoa ishikariensis. Proteins placed by automatic annotation (unreviewed entries).

Sub-pathway: iminoaspartate from L-aspartate (oxidase route)
Step 1 of 1: L-aspartate oxidase (EC 1.4.3.16). Genes: SAMN05421684_8141 (A0A1H3UWU3)
  L-aspartate + O2 = iminosuccinate + H2O2 [RHEA:25876]

Sub-pathway: nicotinate D-ribonucleotide from nicotinate
Step 1 of 1: nicotinate phosphoribosyltransferase (EC 6.3.4.21). Genes: SAMN05421684_1517 (A0A1H3MN18)
  5-phospho-alpha-D-ribose 1-diphosphate + nicotinate + ATP + H2O = nicotinate beta-D-ribonucleotide + ADP + phosphate + diphosphate [RHEA:36163]

Sub-pathway: quinolinate from L-kynurenine
Step 2 of 3: kynureninase (EC 3.7.1.3). Genes: SAMN05421684_1884 (A0A1H3N7M2)
  3-hydroxy-L-kynurenine + H2O = 3-hydroxyanthranilate + L-alanine + H(+) [RHEA:25143]
  L-kynurenine + H2O = anthranilate + L-alanine + H(+) [RHEA:16813]

Sub-pathway: quinolinate from iminoaspartate
Step 1 of 1: quinolinate synthase (EC 2.5.1.72). Genes: nadA (SAMN05421684_2505, A0A1H3P1T2)
  iminosuccinate + dihydroxyacetone phosphate = quinolinate + phosphate + 2 H2O + H(+) [RHEA:25888]

Sub-pathway: nicotinate D-ribonucleotide from quinolinate
Step 1 of 1: nicotinate-nucleotide diphosphorylase (carboxylating) (EC 2.4.2.19). Genes: SAMN05421684_8140 (A0A1H3UV17)
  nicotinate beta-D-ribonucleotide + CO2 + diphosphate = quinolinate + 5-phospho-alpha-D-ribose 1-diphosphate + 2 H(+) [RHEA:12733]

Sub-pathway: deamido-NAD(+) from nicotinate D-ribonucleotide
Step 1 of 1: nicotinate-nucleotide adenylyltransferase (EC 2.7.7.18). Genes: nadD (SAMN05421684_1993, A0A1H3NCV0)
  nicotinate beta-D-ribonucleotide + ATP + H(+) = deamido-NAD(+) + diphosphate [RHEA:22860]

Sub-pathway: NAD(+) from deamido-NAD(+) (L-Gln route)
Step 1 of 1: NAD(+) synthase (glutamine-hydrolyzing) (EC 6.3.5.1). Genes: nadE (SAMN05421684_2444, A0A1H3NZ02)
  deamido-NAD(+) + L-glutamine + ATP + H2O = L-glutamate + AMP + diphosphate + NAD(+) + H(+) [RHEA:24384]

Sub-pathway: NAD(+) from deamido-NAD(+) (ammonia route)
Step 1 of 1: NAD(+) synthase (EC 6.3.1.5). Genes: nadE (SAMN05421684_2286, A0A1H3NS00)
  deamido-NAD(+) + NH4(+) + ATP = AMP + diphosphate + NAD(+) + H(+) [RHEA:21188]

Pathway: NAD(+) biosynthesis (cofactor biosynthesis) in Asanoa ishikariensis.
